# Bacterial chemotaxis - Oceanobacillus zhaokaii
KEGG pathway ocn02030
Organism: Oceanobacillus zhaokaii (Prokaryotes > Bacteria > Bacilli > Oceanobacillus)
The steps and any description are KEGG's general ones. This genome's genes are matched to them by orthology.
Class: Cellular Processes > Cell motility

Chemotaxis is the process by which cells sense chemical gradients in their environment and then move towards more favorable conditions. In chemotaxis, events at the receptors control autophosphorylation of the CheA histidine kinase, and the phosphohistidine is the substrate for the response regulator CheY, which catalyzes the transfer of the phosphoryl group to a conserved aspartate. The resulting CheY-P can interact with the switch mechanism in the motor. This interaction causes a change in behavior, such as in direction or speed of rotation of flagella.

[Interactions and regulation (reference wiring, genes placed by orthology)]
  Key: -> activation, -| inhibition, => induced expression, =| repressed expression, --- binding, -+- dissociation, ..> indirect effect, -/- lost interaction, ... state change.
  CUC15_14405 [cheA] -> CUC15_09225 [cheY]/CUC15_09755 [cheY]; CUC15_09270 [cheB] (phosphorylation)
  CUC15_09270 [cheB] -> CUC15_01135 [mcp] group (CUC15_01135 [mcp], CUC15_02665 [mcp], CUC15_05175 [mcp], CUC15_06970 [mcp], CUC15_14415 [mcp], CUC15_15895 [mcp], CUC15_17570 [mcp]) (demethylation, inhibition)
  CUC15_01135 [mcp] group -> the complex of CUC15_09275 [cheW]/CUC15_14400 [cheW] + CUC15_14405 [cheA]
  CUC15_09225 [cheY]/CUC15_09755 [cheY] ..> the complex of CUC15_09220 [fliN] + CUC15_09215 [fliM] + CUC15_09160 [fliG]
  CUC15_09225 [cheY]/CUC15_09755 [cheY] -+- CUC15_09280 [cheC]
  CUC15_09280 [cheC] --- CUC15_09285 [cheD]
  CUC15_09285 [cheD] -> CUC15_01135 [mcp] group
  the complex of CUC15_09220 [fliN] + CUC15_09215 [fliM] + CUC15_09160 [fliG] ..> the complex of CUC15_12685 [motA]/CUC15_14425 [motA] + CUC15_12680 [motB]/CUC15_14420 [motB]
  CUC15_10625 [cheR] -> CUC15_01135 [mcp] group (methylation, inhibition)
  CUC15_14410 [cheX] -| CUC15_09225 [cheY]/CUC15_09755 [cheY] (dephosphorylation)
  CUC15_09220 [fliN] -| CUC15_09225 [cheY]/CUC15_09755 [cheY] (dephosphorylation)
  D-Ribose -> CUC15_13090 [rbsB]/CUC15_16760 [rbsB]

[Genes]
  CUC15_01135: methyl-accepting chemotaxis protein [K03406]
  CUC15_02665: methyl-accepting chemotaxis protein [K03406]
  CUC15_05175: methyl-accepting chemotaxis protein [K03406]
  CUC15_06970: hypothetical protein [K03406]
  CUC15_14415: methyl-accepting chemotaxis protein [K03406]
  CUC15_15895: hypothetical protein [K03406]
  CUC15_17570: methyl-accepting chemotaxis protein [K03406]
  CUC15_13090: LacI family transcriptional regulator [K10439]
  CUC15_16760: sugar ABC transporter substrate-binding protein [K10439]
  CUC15_14405: chemotaxis protein CheA [K03407; EC 2.7.13.3]
  CUC15_09275: chemotaxis protein CheW [K03408]
  CUC15_14400: chemotaxis protein CheW [K03408]
  CUC15_09225: two-component system response regulator [K03413]
  CUC15_09755: two-component system response regulator [K03413]
  CUC15_09280: CheY-P-specific phosphatase CheC [K03410]
  CUC15_14410: chemotaxis protein CheX [K03409]
  CUC15_09270: chemotaxis response regulator protein-glutamate methylesterase [K03412; EC 3.1.1.61, 3.5.1.44]
  CUC15_09285: chemotaxis protein CheD [K03411; EC 3.5.1.44]
  CUC15_10625: chemotaxis protein CheR [K00575; EC 2.1.1.80]
  CUC15_09160: flagellar motor switch protein FliG [K02410]
  CUC15_09215: flagellar motor switch protein FliM [K02416]
  CUC15_09220: flagellar motor switch phosphatase FliY [K02417]
  CUC15_12685: motility protein A [K02556]
  CUC15_14425: flagellar motor protein MotA [K02556]
  CUC15_12680: flagellar motor protein MotS [K02557]
  CUC15_14420: flagellar motor protein MotB [K02557]
